# Quorum sensing - Acholeplasma hippikon
KEGG pathway ahk02024
Organism: Acholeplasma hippikon (Prokaryotes > Bacteria > Mycoplasmatota > Acholeplasma)
Projected from a reference pathway through KEGG orthologs, so not all of it need apply to this organism.
Only part of this genome's gene assignments is listed here.
Class: Cellular Processes > Cellular community - prokaryotes

Quorum sensing (QS) is a regulatory system that allows bacteria to share information about cell density and adjust gene expression accordingly. All QS bacteria produce and release chemical signal molecules called autoinducers (AIs) that increase in concentration as a function of cell density. The most commonly studied AIs belong to one of the following three categories: acylated homoserine lactones, also referred to as AI-1, used by Gram-negative bacteria; peptide signals, used by Gram-positive bacteria; and AI-2, used by both Gram-negative and Gram-positive bacteria. QS can be divided into at least 4 steps: production of AIs by the bacterial cell; release of AIs, either actively or passively, into the surrounding environment; recognition of AIs by specific receptors; and leading to changes in gene regulation once they exceed a threshold concentration. The processes controlled by QS include virulence, competence, conjugation, antibiotic production, motility, sporulation, and biofilm formation.

Genes:
- cbiO_2 (NCTC10172_00740): branched-chain amino acid transport system ATP-binding protein [K01995]
- livF (NCTC10172_00739): branched-chain amino acid transport system ATP-binding protein [K01996]
- livH (NCTC10172_00742): branched-chain amino acid transport system permease protein [K01997]
- secA (NCTC10172_00682): preprotein translocase subunit SecA [K03070; EC 7.4.2.8]
- NCTC10172_00049: preprotein translocase, SecG subunit [K03075]
- secY (NCTC10172_00986): preprotein translocase subunit SecY [K03076]
- ffh (NCTC10172_00665): signal recognition particle protein [K03106; EC 3.6.5.4]
- ftsY (NCTC10172_00667): cell division protein FTSY [K03110]
- misCB (NCTC10172_01086): Membrane protein YidC 1 [K03217]
- pstB_2 (NCTC10172_01227): oligopeptide transport system ATP-binding protein [K10823]
- oppB (NCTC10172_01224): oligopeptide transport system permease protein [K15581]
- oppC (NCTC10172_01225): oligopeptide transport system permease protein [K15582]
- dppD_oppD (NCTC10172_01226): oligopeptide transport system ATP-binding protein [K15583]
